# Valine, leucine and isoleucine degradation - Idiomarina abyssalis
KEGG pathway iab00280
Organism: Idiomarina abyssalis (Prokaryotes > Bacteria > other Gammaproteobacteria > Idiomarina)
Projected from a reference pathway through KEGG orthologs, so not all of it need apply to this organism.
Only part of this genome's gene assignments is listed here.
Class: Metabolism > Amino acid metabolism

Leucine degradation, leucine => acetoacetate + acetyl-CoA (module M00036, complete in this genome)
Step 1: L-Leucine <=> 4-Methyl-2-oxopentanoate. L-Leucine + 2-Oxoglutarate <=> 4-Methyl-2-oxopentanoate + L-Glutamate (R01090, EC 2.6.1.42). Catalysed by branched-chain amino acid aminotransferase: K5X84_04840.
Step 2: 4-Methyl-2-oxopentanoate + Enzyme N6-(lipoyl)lysine => [Dihydrolipoyllysine-residue (2-methylpropanoyl)transferase] S-(3-methylbutanoyl)dihydrolipoyllysine. 4-Methyl-2-oxopentanoate + Thiamin diphosphate <=> 3-Methyl-1-hydroxybutyl-ThPP + CO2 (R07601, EC 1.2.4.4). Catalysed by 2-oxoisovalerate dehydrogenase E1 component subunit alpha: K5X84_07810; 2-oxoisovalerate dehydrogenase E1 component subunit beta: K5X84_07805; 2-oxoisovalerate dehydrogenase E1 component: K5X84_00685. Then: 3-Methyl-1-hydroxybutyl-ThPP + Enzyme N6-(lipoyl)lysine <=> [Dihydrolipoyllysine-residue (2-methylpropanoyl)transferase] S-(3-methylbutanoyl)dihydrolipoyllysine + Thiamin diphosphate (R07602, EC 1.2.4.4). Catalysed by 2-oxoisovalerate dehydrogenase E1 component subunit alpha: K5X84_07810; 2-oxoisovalerate dehydrogenase E1 component subunit beta: K5X84_07805; 2-oxoisovalerate dehydrogenase E1 component: K5X84_00685.
Step 3: [Dihydrolipoyllysine-residue (2-methylpropanoyl)transferase] S-(3-methylbutanoyl)dihydrolipoyllysine => 3-Methylbutanoyl-CoA + Enzyme N6-(dihydrolipoyl)lysine. 3-Methylbutanoyl-CoA + Enzyme N6-(dihydrolipoyl)lysine <=> CoA + [Dihydrolipoyllysine-residue (2-methylpropanoyl)transferase] S-(3-methylbutanoyl)dihydrolipoyllysine (R04097, EC 2.3.1.168). Catalysed by 2-oxoisovalerate dehydrogenase E2 component (dihydrolipoyl transacylase): K5X84_07800.
Step 4: Enzyme N6-(dihydrolipoyl)lysine => Enzyme N6-(lipoyl)lysine. Enzyme N6-(dihydrolipoyl)lysine + NAD+ <=> Enzyme N6-(lipoyl)lysine + NADH + H+ (R07618, EC 1.8.1.4). Catalysed by dihydrolipoyl dehydrogenase: lpdA (K5X84_02155).
Step 5: From the product of step 3: 3-Methylbutanoyl-CoA => 3-Methylcrotonyl-CoA. 3-Methylbutanoyl-CoA + FAD <=> 3-Methylcrotonyl-CoA + FADH2 (R04095, EC 1.3.8.4, 1.3.8.7). Catalysed by acyl-CoA dehydrogenase: K5X84_05245; isovaleryl-CoA dehydrogenase: K5X84_07555.
Step 6: 3-Methylcrotonyl-CoA => 3-Methylglutaconyl-CoA. ATP + 3-Methylcrotonyl-CoA + HCO3- <=> ADP + Orthophosphate + 3-Methylglutaconyl-CoA (R04138, EC 6.4.1.4). Catalysed by 3-methylcrotonyl-CoA carboxylase alpha subunit: K5X84_07570; 3-methylcrotonyl-CoA carboxylase beta subunit: K5X84_07560.
Step 7: 3-Methylglutaconyl-CoA <=> (S)-3-Hydroxy-3-methylglutaryl-CoA. (S)-3-Hydroxy-3-methylglutaryl-CoA <=> 3-Methylglutaconyl-CoA + H2O (R02085, EC 4.2.1.18). Catalysed by methylglutaconyl-CoA hydratase: K5X84_07565.
Step 8: (S)-3-Hydroxy-3-methylglutaryl-CoA => Acetoacetate. (S)-3-Hydroxy-3-methylglutaryl-CoA <=> Acetyl-CoA + Acetoacetate (R01360, EC 4.1.3.4). Catalysed by hydroxymethylglutaryl-CoA lyase: K5X84_07575.

Further reactions
L-Leucine <=> 4-Methyl-2-oxopentanoate. L-Leucine + H2O + NAD+ <=> 4-Methyl-2-oxopentanoate + Ammonia + NADH + H+ (R01088, EC 1.4.1.9). Catalysed by leucine dehydrogenase: K5X84_06140.
3-Methyl-2-oxobutanoic acid + Thiamin diphosphate => 2-Methyl-1-hydroxypropyl-ThPP. 3-Methyl-2-oxobutanoic acid + Thiamin diphosphate <=> 2-Methyl-1-hydroxypropyl-ThPP + CO2 (R07599, EC 1.2.4.4). Catalysed by 2-oxoisovalerate dehydrogenase E1 component subunit alpha: K5X84_07810; 2-oxoisovalerate dehydrogenase E1 component subunit beta: K5X84_07805; 2-oxoisovalerate dehydrogenase E1 component: K5X84_00685.
2-Methyl-1-hydroxypropyl-ThPP + Enzyme N6-(lipoyl)lysine <=> [Dihydrolipoyllysine-residue (2-methylpropanoyl)transferase] S-(2-methylpropanoyl)dihydrolipoyllysine + Thiamin diphosphate (R07600, EC 1.2.4.4). Catalysed by 2-oxoisovalerate dehydrogenase E1 component subunit alpha: K5X84_07810; 2-oxoisovalerate dehydrogenase E1 component subunit beta: K5X84_07805; 2-oxoisovalerate dehydrogenase E1 component: K5X84_00685.
(S)-3-Methyl-2-oxopentanoic acid + Thiamin diphosphate => 2-Methyl-1-hydroxybutyl-ThPP. (S)-3-Methyl-2-oxopentanoic acid + Thiamin diphosphate <=> 2-Methyl-1-hydroxybutyl-ThPP + CO2 (R07603, EC 1.2.4.4). Catalysed by 2-oxoisovalerate dehydrogenase E1 component subunit alpha: K5X84_07810; 2-oxoisovalerate dehydrogenase E1 component subunit beta: K5X84_07805; 2-oxoisovalerate dehydrogenase E1 component: K5X84_00685.
Enzyme N6-(lipoyl)lysine + 2-Methyl-1-hydroxybutyl-ThPP => [Dihydrolipoyllysine-residue (2-methylpropanoyl)transferase] S-(2-methylbutanoyl)dihydrolipoyllysine + Thiamin diphosphate. 2-Methyl-1-hydroxybutyl-ThPP + Enzyme N6-(lipoyl)lysine <=> [Dihydrolipoyllysine-residue (2-methylpropanoyl)transferase] S-(2-methylbutanoyl)dihydrolipoyllysine + Thiamin diphosphate (R07604, EC 1.2.4.4). Catalysed by 2-oxoisovalerate dehydrogenase E1 component subunit alpha: K5X84_07810; 2-oxoisovalerate dehydrogenase E1 component subunit beta: K5X84_07805; 2-oxoisovalerate dehydrogenase E1 component: K5X84_00685.
[Dihydrolipoyllysine-residue (2-methylpropanoyl)transferase] S-(2-methylbutanoyl)dihydrolipoyllysine => (S)-2-Methylbutanoyl-CoA + Enzyme N6-(dihydrolipoyl)lysine. (S)-2-Methylbutanoyl-CoA + Enzyme N6-(dihydrolipoyl)lysine <=> CoA + [Dihydrolipoyllysine-residue (2-methylpropanoyl)transferase] S-(2-methylbutanoyl)dihydrolipoyllysine (R03174, EC 2.3.1.168). Catalysed by 2-oxoisovalerate dehydrogenase E2 component (dihydrolipoyl transacylase): K5X84_07800.
(S)-2-Methylbutanoyl-CoA => 2-Methylbut-2-enoyl-CoA. (S)-2-Methylbutanoyl-CoA + Acceptor <=> 2-Methylbut-2-enoyl-CoA + Reduced acceptor (R03172, EC 1.3.8.7). Catalysed by acyl-CoA dehydrogenase: K5X84_05245.
2-Methylbut-2-enoyl-CoA => (2S,3S)-3-Hydroxy-2-methylbutanoyl-CoA. (2S,3S)-3-Hydroxy-2-methylbutanoyl-CoA <=> 2-Methylbut-2-enoyl-CoA + H2O (R04204, EC 4.2.1.17). Catalysed by 3-hydroxyacyl-CoA dehydrogenase / enoyl-CoA hydratase / 3-hydroxybutyryl-CoA epimerase: fadJ (K5X84_04210); 3-hydroxyacyl-CoA dehydrogenase / enoyl-CoA hydratase / 3-hydroxybutyryl-CoA epimerase / enoyl-CoA isomerase: fadB (K5X84_00055).
(2S,3S)-3-Hydroxy-2-methylbutanoyl-CoA <=> 2-Methylacetoacetyl-CoA. (2S,3S)-3-Hydroxy-2-methylbutanoyl-CoA + NAD+ <=> 2-Methylacetoacetyl-CoA + NADH + H+ (R04203, EC 1.1.1.35). Catalysed by 3-hydroxyacyl-CoA dehydrogenase / enoyl-CoA hydratase / 3-hydroxybutyryl-CoA epimerase: fadJ; 3-hydroxyacyl-CoA dehydrogenase / enoyl-CoA hydratase / 3-hydroxybutyryl-CoA epimerase / enoyl-CoA isomerase: fadB.
2-Methylacetoacetyl-CoA => Propanoyl-CoA + Acetyl-CoA. Propanoyl-CoA + Acetyl-CoA <=> CoA + 2-Methylacetoacetyl-CoA (R00927, EC 2.3.1.16). Catalysed by acetyl-CoA acyltransferase: fadA (K5X84_00050), fadI (K5X84_04205).
Acetyl-CoA <=> Acetoacetyl-CoA. 2 Acetyl-CoA <=> CoA + Acetoacetyl-CoA (R00238, EC 2.3.1.16, 2.3.1.9). Catalysed by acetyl-CoA C-acetyltransferase: K5X84_07545; acetyl-CoA acyltransferase: fadA, fadI.
[Dihydrolipoyllysine-residue (2-methylpropanoyl)transferase] S-(2-methylpropanoyl)dihydrolipoyllysine => 2-Methylpropanoyl-CoA + Enzyme N6-(dihydrolipoyl)lysine. 2-Methylpropanoyl-CoA + Enzyme N6-(dihydrolipoyl)lysine <=> CoA + [Dihydrolipoyllysine-residue (2-methylpropanoyl)transferase] S-(2-methylpropanoyl)dihydrolipoyllysine (R02662, EC 2.3.1.168). Catalysed by 2-oxoisovalerate dehydrogenase E2 component (dihydrolipoyl transacylase): K5X84_07800.
2-Methylpropanoyl-CoA => 2-Methylprop-2-enoyl-CoA. 2-Methylpropanoyl-CoA + Acceptor <=> 2-Methylprop-2-enoyl-CoA + Reduced acceptor (R02661, EC 1.3.8.7). Catalysed by acyl-CoA dehydrogenase: K5X84_05245.
2-Methylprop-2-enoyl-CoA => (S)-3-Hydroxyisobutyryl-CoA. 2-Methylprop-2-enoyl-CoA + H2O <=> (S)-3-Hydroxyisobutyryl-CoA (R04224, EC 4.2.1.17). Catalysed by 3-hydroxyacyl-CoA dehydrogenase / enoyl-CoA hydratase / 3-hydroxybutyryl-CoA epimerase: fadJ; 3-hydroxyacyl-CoA dehydrogenase / enoyl-CoA hydratase / 3-hydroxybutyryl-CoA epimerase / enoyl-CoA isomerase: fadB.
(S)-3-Hydroxyisobutyrate <=> (S)-Methylmalonate semialdehyde. (S)-3-Hydroxyisobutyrate + NAD+ <=> (S)-Methylmalonate semialdehyde + NADH + H+ (R05066, EC 1.1.1.31). Catalysed by 3-hydroxyisobutyrate dehydrogenase: K5X84_05770, mmsB (K5X84_07520).
(S)-Methylmalonate semialdehyde => Methylmalonate. (S)-Methylmalonate semialdehyde + NAD+ + H2O <=> Methylmalonate + NADH + H+ (R03869, EC 1.2.1.3). Catalysed by aldehyde dehydrogenase (NAD+): K5X84_09475.
3-Methylcrotonyl-CoA <=> 3-Hydroxyisovaleryl-CoA. 3-Hydroxyisovaleryl-CoA <=> 3-Methylcrotonyl-CoA + H2O (R04137, EC 4.2.1.17). Catalysed by 3-hydroxyacyl-CoA dehydrogenase / enoyl-CoA hydratase / 3-hydroxybutyryl-CoA epimerase: fadJ; 3-hydroxyacyl-CoA dehydrogenase / enoyl-CoA hydratase / 3-hydroxybutyryl-CoA epimerase / enoyl-CoA isomerase: fadB.
Acetoacetate => Acetoacetyl-CoA. ATP + Acetoacetate + CoA <=> AMP + Diphosphate + Acetoacetyl-CoA (R01357, EC 6.2.1.16). Catalysed by acetoacetyl-CoA synthetase: K5X84_07580.
L-Valine <=> 3-Methyl-2-oxobutanoic acid. L-Valine + 2-Oxoglutarate <=> 3-Methyl-2-oxobutanoic acid + L-Glutamate (R01214, EC 2.6.1.42). Catalysed by branched-chain amino acid aminotransferase: K5X84_04840.
L-Valine <=> 3-Methyl-2-oxobutanoic acid. L-Valine + H2O + NAD+ <=> 3-Methyl-2-oxobutanoic acid + Ammonia + NADH + H+ (R01434, EC 1.4.1.9). Catalysed by leucine dehydrogenase: K5X84_06140.
2-Methyl-3-oxopropanoate => Propanoyl-CoA. 2-Methyl-3-oxopropanoate + CoA + NAD+ <=> Propanoyl-CoA + CO2 + NADH + H+ (R00922, EC 1.2.1.27). Catalysed by malonate-semialdehyde dehydrogenase (acetylating) / methylmalonate-semialdehyde dehydrogenase: K5X84_07535.
L-Isoleucine <=> (S)-3-Methyl-2-oxopentanoic acid. L-Isoleucine + 2-Oxoglutarate <=> (S)-3-Methyl-2-oxopentanoic acid + L-Glutamate (R02199, EC 2.6.1.42). Catalysed by branched-chain amino acid aminotransferase: K5X84_04840.

Modules complete in this genome
Leucine degradation, leucine => acetoacetate + acetyl-CoA (M00036)
